One subsystem of Path2Models BMID000000140942, a genome-scale metabolic model of Ostreococcus tauri: 10 reactions and 7 genes.
The model assigns no subsystems; reactions are grouped by the KEGG pathway of their KEGG reaction, so a group may be only a fragment of its pathway. Arrows are two-way because the pipeline did not curate directions.

1. beta-alanine:2-oxoglutarate aminotransferase, EC 2.6.1.19, 2.6.1.55
   3-oxopropanoate + L-glutamate <=> beta-alanine zwitterion + 2-oxoglutarate  (intracellular)
   Genes: OT_ostta10g02200

2. L-Alanine:3-oxopropanoate aminotransferase, EC 2.6.1.18
   3-oxopropanoate + L-alanine zwitterion <=> beta-alanine zwitterion + pyruvate  (intracellular)
   Genes: OT_ostta10g02200

3. Acetyl-CoA:carbon-dioxide ligase (ADP-forming), EC 6.4.1.2
   H(+) + malonyl-CoA(5-) + ADP + phosphate <=> acetyl-CoA(4-) + ATP + bicarbonate  (intracellular)
   Genes: OT_ostta01g03280

4. propanoyl-CoA:formate C-propanoyltransferase, EC 2.3.1.54
   formate + propionyl-CoA(4-) <=> CoA + 2-oxobutanoate  (intracellular)
   Genes: OT_ostta02g04170

5. 2-Hydroxybutane-1,2,3-tricarboxylate hydro-lyase, EC 4.2.1.79
   (2R,3S)-2-methylcitrate <=> (Z)-but-2-ene-1,2,3-tricarboxylate + H2O  (intracellular)
   Genes: OT_ostta18g01870

6. (2S,3R)-3-Hydroxybutane-1,2,3-tricarboxylate hydro-lyase, EC 4.2.1.99
   (2S,3R)-3-hydroxybutane-1,2,3-tricarboxylate <=> (Z)-but-2-ene-1,2,3-tricarboxylate + H2O  (intracellular)
   Genes: OT_ostta02g02650

7. Propionyladenylate:CoA propionyltransferase, EC 6.2.1.1, 6.2.1.17
   H(+) + AMP + propionyl-CoA(4-) <=> CoA + propanoyl-AMP(1-)  (intracellular)
   Genes: OT_ostta02g02370

8. ATP:propanoate adenylyltransferase, EC 2.8.3.1, 6.2.1.1, 6.2.1.17
   H(+) + ATP + propionate <=> diphosphate(3-) + propanoyl-AMP(1-)  (intracellular)
   Genes: OT_ostta02g02370

9. Succinate:CoA ligase (ADP-forming), EC 6.2.1.4, 6.2.1.5
   ADP + phosphate + succinyl-CoA(5-) <=> CoA + succinate(2-) + ATP  (intracellular)
   Genes: OT_ostta03g05920

10. Succinate:CoA ligase (GDP-forming), EC 6.2.1.4
   H(+) + CoA + succinate(2-) + GTP <=> GDP(2-) + phosphate + succinyl-CoA(5-)  (intracellular)
   Genes: OT_ostta03g05920

Genes: OT_ostta03g05920, OT_ostta10g02200, OT_ostta01g03280, OT_ostta02g04170, OT_ostta18g01870, OT_ostta02g02650, OT_ostta02g02370

Subsystem: Propanoate metabolism